Organism: Oryza brachyantha
Source: MapMan bin assignment (PLAZA 5.0)

Genes assigned to this bin (79):
LOC102701116 LOC102701492 LOC102701901 LOC102702314 LOC102702604 LOC102703759 LOC102704615 LOC102704772 LOC102706588 LOC102706632 LOC102707280 LOC102709040 LOC102709722 LOC102709793 LOC102709824 LOC102710192 LOC102710254 LOC102710599 LOC102712371 LOC102714368 LOC102715607 LOC102715758 LOC102717724 LOC102718431 LOC102718758
LOC102720457 LOC102721910 LOC102722594 LOC107304972 LOC121055050 LOC121055699 OB01G19120 OB01G19640 OB01G29940 OB01G39320 OB01G45370 OB0245G10010 OB02G10110 OB02G28900 OB02G33940 OB02G33950 OB02G33960 OB02G34050 OB02G44690 OB03G19990 OB03G21750 OB03G22700 OB03G31790 OB03G33920 OB03G46020
OB03G47410 OB04G10630 OB04G11840 OB04G12040 OB04G28030 OB04G28900 OB05G26090 OB06G32790 OB06G34740 OB07G12590 OB07G25780 OB07G26230 OB08G18080 OB08G24710 OB08G26650 OB08G30010 OB08G30610 OB09G12360 OB09G17720 OB09G18760 OB09G21040 OB09G26990 OB10G13680 OB10G18000 OB10G25190
OB10G25270 OB11G13590 OB12G14220 OB12G23780

MapMan bin: RNA biosynthesis > transcriptional regulation > transcription factor (C2H2-ZF)
Identifier: 15.5.15
Parent bin: RNA biosynthesis > transcriptional regulation
